AGORA2 Acinetobacter radioresistens WC A 157: Folate metabolism
Organism: Acinetobacter radioresistens WC A 157
30 reactions and 28 genes.

- chorismate + L-glutamine → 4-amino-4-deoxychorismate + L-glutamate in the cytosol. 4-amino-4-deoxychorismate synthase (EC 2.6.1.85), encoded by 903900.3.1566_22.peg or 903900.3.992_21.peg.
- 4-amino-4-deoxychorismate → 4-Aminobenzoate + H+ + Pyruvate in the cytosol. 4-aminobenzoate synthase (EC 4.1.3.38), encoded by 903900.3.2059.peg.
- 2-Amino-4-hydroxy-6-hydroxymethyl-7,8-dihydropteridine + 4-Aminobenzoate → Dihydropteroate + H2O in the cytosol. dihydropteroate synthase (EC 2.5.1.15), encoded by WP_005406069.1 or ACINWCA157_RS04625.
- ATP + Dihydropteroate + L-glutamate → ADP + 7,8-Dihydrofolate + H+ + phosphate in the cytosol. dihydrofolate synthase (EC 6.3.2.12), encoded by 903900.3.2350_11_19.peg.
- 7,8-Dihydrofolate + NADP+ ⇌ Folate + NADPH in the cytosol. dihydrofolate reductase (EC 1.5.1.3), encoded by ACINWCA157_RS02495.
- 7,8-Dihydrofolate + H+ + NADPH ⇌ NADP+ + 5,6,7,8-Tetrahydrofolate in the cytosol. Dihydrofolate Reductase (EC 1.5.1.3), encoded by 903900.3.491_12.peg.
- 5-formyltetrahydrofolate(2-) + L-glutamate ⇌ H+ + N-Formyl-L-glutamate + 5,6,7,8-Tetrahydrofolate in the cytosol. 5-Formyltetrahydrofolate:L-glutamate N-formiminotransferase, encoded by WP_005407227.1 or ACINWCA157_RS12170.
- ATP + L-glutamate + 5,6,7,8-Tetrahydrofolate → ADP + H+ + phosphate + Tetrahydrofolyl-[Glu](2) in the cytosol. TetrahydrofolateL-glutamate gamma-ligase (ADP-forming) (EC 6.3.2.17), encoded by 903900.3.2350_11_19.peg.
- 5-Formiminotetrahydrofolate + L-glutamate ⇌ N-Formimidoyl-L-glutamate + H+ + 5,6,7,8-Tetrahydrofolate in the cytosol. Glutamate formiminotransferase (EC 2.1.2.5) @ Glutamate formyltransferase, encoded by WP_005407227.1 or ACINWCA157_RS12170.
- Glycine + NAD+ + 5,6,7,8-Tetrahydrofolate → CO2 + 5,10-Methylenetetrahydrofolate + NADH + Ammonium in the cytosol. Glycine Cleavage System (EC 2.1.2.10), encoded by ACINWCA157_RS10155 or WP_005404404.1.
- 5-Methyltetrahydrofolate + NADP+ ⇌ 2 H+ + 5,10-Methylenetetrahydrofolate + NADPH in the cytosol. methylenetetrahydrofolate reductase NADPH2 (EC 1.5.1.20), encoded by ACINWCA157_RS05120.
- 5,10-Methylenetetrahydrofolate + NADP+ ⇌ 5,10-Methenyltetrahydrofolate + NADPH in the cytosol. Methylenetetrahydrofolate Dehydrogenase (NADP) (EC 1.5.1.5), encoded by ACINWCA157_RS04645 and ACINWCA157_RS04645.
- 5-formyltetrahydrofolate(2-) + H+ ⇌ H2O + 5,10-Methenyltetrahydrofolate in the cytosol. aminomethyltransferase, encoded by ACINWCA157_RS10155 or WP_005404404.1.
- H2O + 5,10-Methenyltetrahydrofolate ⇌ 10-Formyltetrahydrofolate + H+ in the cytosol. Methenyltetrahydrofolate Cyclohydrolase (EC 3.5.4.9), encoded by ACINWCA157_RS04645 and ACINWCA157_RS04645.
- 10-Formyltetrahydrofolate + ATP + 4 L-glutamate → 10-formyltetrahydrofolate-[Glu](5) + ADP + 3 H2O + H+ + phosphate in the cytosol. Folylpolyglutamate Synthetase (10Fthf) (EC 6.3.2.17), encoded by ACINWCA157_RS11850 and ACINWCA157_RS11850.
- 10-Formyltetrahydrofolate + H2O → Formate + H+ + 5,6,7,8-Tetrahydrofolate in the cytosol. formyltetrahydrofolate deformylase (EC 3.5.1.10), encoded by ACINWCA157_RS02530 or purU.
- ATP + 7,8-Dihydrofolate + Formate ⇌ 10-Formyldihydrofolate + ADP + phosphate in the cytosol. Formate:dihydrofolate ligase (ADP-forming), encoded by WP_005406799.1.
- N2-Formyl-N1-(5-phospho-D-ribosyl)glycinamide + 2 H+ + 5,6,7,8-Tetrahydrofolate ⇌ N1-(5-Phospho-D-ribosyl)glycinamide + H2O + 5,10-Methenyltetrahydrofolate in the cytosol. rxn03005, encoded by ACINWCA157_RS10155 or WP_005404404.1.
- 2-Amino-4-hydroxy-6-hydroxymethyl-7,8-dihydropteridine diphosphate + 4-Aminobenzoate → Dihydropteroate + Diphosphate in the cytosol. dihydropteroate synthase (EC 2.5.1.15), encoded by 903900.3.909.peg.
- 7,8-dihydroneopterin 3-triphosphate(4-) + 3 H2O → Dihydroneopterin + 2 H+ + 3 phosphate in the cytosol. alkaline phosphatase (Dihydroneopterin) (EC 3.1.3.1), encoded by WP_005407006.1.
- Dihydroneopterin → 2-Amino-4-hydroxy-6-hydroxymethyl-7,8-dihydropteridine + glycolaldehyde in the cytosol. dihydroneopterin aldolase (EC 4.1.2.25), encoded by 903900.3.96_7.peg.
- 2-Amino-4-hydroxy-6-hydroxymethyl-7,8-dihydropteridine + ATP → 2-Amino-4-hydroxy-6-hydroxymethyl-7,8-dihydropteridine diphosphate + AMP + H+ in the cytosol. 2-amino-4-hydroxy-6-hydroxymethyldihydropteridine diphosphokinase (EC 2.7.6.3), encoded by 903900.3.377.peg.
- meso-2,6-Diaminoheptanedioate + H2O + NADP+ ⇌ H+ + L-2-Amino-6-oxopimelate + NADPH + Ammonium in the cytosol. Meso-diaminopimelate D-dehydrogenase (EC 1.4.1.16), encoded by 903900.3.1989.peg.
- 7,8-dihydroneopterin 3-triphosphate(4-) + H2O → Dihydroneopterin monophosphate + H+ + Diphosphate in the cytosol. Dihydroneopterin triphosphate pyrophosphatase (EC 3.6.1.-), no gene assigned.
- Dihydroneopterin monophosphate + H2O → Dihydroneopterin + phosphate in the cytosol. Dihydroneopterin monophosphate dephosphorylase (EC 3.6.1.-), no gene assigned.
- 5-formyltetrahydrofolate(2-) + ATP → ADP + 5,10-Methenyltetrahydrofolate + phosphate in the cytosol. 5-Formethyltetrahydrofolate Cyclo-Ligase (EC 6.3.3.2), encoded by (ACINWCA157_RS09700 or WP_005406736.1) or (WP_005406410.1 or WP_005407113.1).
- GTP + H2O → Formamidopyrimidine nucleoside triphosphate in the cytosol. GTP 7, 8-8, 9-Dihydrolase (EC 3.5.4.16), encoded by ACINWCA157_RS05020.
- Formamidopyrimidine nucleoside triphosphate + H2O → 2,5-Diaminopyrimidine nucleoside triphosphate + Formate + H+ in the cytosol. Formamidopyrimidine Nucleoside Triphosphate 7, 8-8, 9-Dihydrolase (EC 3.5.4.16), encoded by ACINWCA157_RS05020.
- 2,5-Diaminopyrimidine nucleoside triphosphate → 2,5-Diamino-6-(5-triphosphoryl-3,4-trihydroxy-2-oxopentyl)- amino-4-oxopyrimidine in the cytosol. GTP 7, 8-8, 9-Dihydrolase (EC 3.5.4.16), encoded by ACINWCA157_RS05020.
- 7,8-dihydroneopterin 3-triphosphate(4-) + H2O → 2,5-Diamino-6-(5-triphosphoryl-3,4-trihydroxy-2-oxopentyl)- amino-4-oxopyrimidine in the cytosol. 2-Amino-4-Hydroxy-6- (Erythro-1, 2, 3-Trihydroxypropyl) Dihydropteridine Triphosphate 7, 8-8, 9-Dihydrolase (EC 3.5.4.16), encoded by ACINWCA157_RS05020.